PHAs Metabolism in Patulibacter americanus DSM 16676
Subsystem of EMBL GEMs Patulibacter americanus DSM 16676, a genome-scale metabolic model of Patulibacter americanus DSM 16676. It holds 8 reactions and 1 gene.
The model file names no subsystems; reactions are grouped by the subsystem or pathway that their identifiers have in BiGG, VMH, KEGG or MetaCyc, so a group may be only a fragment of its pathway.

reaction | equation | compartment | EC | gene rule | PMID
3 Hydroxyacyl ACPCoA Transacylase | (R)-3-Hydroxydodecanoyl-[acyl-carrier protein] + CoA <-> Acyl carrier protein + (R)-3-Hydroxydodecanoyl-CoA | cytosol | - | - | -
3 Hydroxyacyl ACPCoA Transacylase | (R)-3-Hydroxytetradecanoyl-[acyl-carrier protein] + CoA <-> Acyl carrier protein + (R)-3-hydroxytetradecanoyl-coa | cytosol | - | - | -
3 Hydroxyacyl ACPCoA Transacylase | (R)-3-Hydroxyhexanoyl-[acyl-carrier protein] + CoA <-> Acyl carrier protein + (R)-Hydroxyhexanoyl-CoA | cytosol | - | - | -
3 Hydroxyacyl ACPCoA Transacylase | (R)-3-Hydroxyoctanoyl-[acyl-carrier protein] + CoA <-> Acyl carrier protein + (R)-Hydroxyoctanoyl-CoA | cytosol | - | - | -
3R  3 Hydroxyacyl CoANADP oxidoreductase | 3-Oxooctanoyl-CoA + H+ + NADPH <-> NADP+ + (R)-Hydroxyoctanoyl-CoA | cytosol | 1.1.1.36 | WP_022928196.1 | -
3R  3 Hydroxyacyl CoANADP oxidoreductase | 3-Oxohexanoyl-CoA + H+ + NADPH <-> NADP+ + (R)-Hydroxyhexanoyl-CoA | cytosol | 1.1.1.36 | WP_022928196.1 | -
3R  3 Hydroxyacyl CoANADP oxidoreductase | 3-Oxotetradecanoyl-CoA + H+ + NADPH <-> NADP+ + (R)-3-hydroxytetradecanoyl-coa | cytosol | 1.1.1.36 | WP_022928196.1 | -
R  Hydroxyacyl CoANADP oxidoreductase | 3-Oxododecanoyl-CoA + H+ + NADPH <-> NADP+ + (R)-3-Hydroxydodecanoyl-CoA | cytosol | - | WP_022928196.1 | -